L-glutamate degradation via mesaconate pathway in Youngiibacter fragilis 232.1

Class: Amino-acid degradation. Proteins placed by automatic annotation (unreviewed entries).

Sub-pathway: acetate and pyruvate from L-glutamate
Step 1 of 4: methylaspartate mutase (EC 5.4.99.1). Genes: glmE (T472_0208340, V7I490), glmS (T472_0208350, V7I7S1)
  (2S,3S)-3-methyl-L-aspartate = L-glutamate [RHEA:12857]
Step 2 of 4: methylaspartate ammonia-lyase (EC 4.3.1.2). Genes: T472_0208335 (V7I765)
  (2S,3S)-3-methyl-L-aspartate = mesaconate + NH4(+) [RHEA:12829]
